Sphingopyxis granuli ku-sg
==========================

Carbohydrate-active enzymes of this genome, by CAZy family (locus or protein name [GenBank protein]).
Taxonomy ID: 267128
Lineage: cellular organisms; Bacteria; Pseudomonadati; Pseudomonadota; Alphaproteobacteria; Sphingomonadales; Sphingopyxidaceae; Sphingopyxis
Glycoside Hydrolases (GH) in 15 proteins; GlycosylTransferases (GT) in 18 proteins; Polysaccharide Lyases (PL) in 1 proteins; Carbohydrate-Binding Modules (CBM) in 1 proteins

GH1 (1): BWD40_14790 [APW74453.1]
GH3 (2): BWD40_06215 [APW72498.1]; BWD40_05395 [APW72372.1]
GH23 (3): BWD40_10135 [APW73130.1]; BWD40_15355 [APW73998.1]; BWD40_06445 [APW72539.1]
GH25 (1): BWD40_08865 [APW74284.1]
GH29 (1): BWD40_12830 [APW73576.1]
GH102 (1): BWD40_01535 [APW74078.1]
GH103 (1): BWD40_07710 [APW72742.1]
GH108 (1): BWD40_09510 [APW73028.1]
GH109 (1): BWD40_07950 [APW72780.1]
GH130 (2): BWD40_08990 [APW72948.1]; BWD40_13750 [APW73724.1]
GH171 (1): BWD40_11170 [APW73296.1]
GT4 (10): BWD40_04385 [APW72200.1]; BWD40_02330 [APW71859.1]; BWD40_08980 [APW74287.1]; BWD40_08265 [APW72833.1]; BWD40_09640 [APW73049.1]; BWD40_13755 [APW74431.1]; BWD40_05215 [APW72342.1]; BWD40_09440 [APW73017.1]; BWD40_08805 [APW74282.1]; BWD40_02460 [APW71881.1]
GT28 (1): BWD40_05035 [APW72312.1]
GT51 (4): BWD40_00775 [APW71610.1]; BWD40_10205 [APW73140.1]; BWD40_14425 [APW73840.1]; BWD40_01440 [APW71707.1]
GT119 (2): BWD40_05945 [APW74204.1]; BWD40_05030 [APW74177.1]
GT121 (1): BWD40_02325 [APW71858.1]
PLnc (1): BWD40_13295 [APW73650.1]
CBM50+CBM50 (1): BWD40_05550 [APW72396.1]